Methionine Metabolism in Devosia soli GH2 10
Subsystem of EMBL GEMs Devosia soli GH2 10, a genome-scale metabolic model of Devosia soli GH2 10. It holds 14 reactions and 12 genes.
The model file names no subsystems; reactions are grouped by the subsystem or pathway that their identifiers have in BiGG, VMH, KEGG or MetaCyc, so a group may be only a fragment of its pathway.

1. Homoserine O trans acetylase (HSERTA), EC 2.3.1.31
   Acetyl-CoA + L-Homoserine ⇌ Coenzyme A + O Acetyl L homoserine  (cytosol)
   Genes: WP_046141977.1

2. O acetylhomoserine  thiol  lyase (AHSERL2), EC 2.5.1.49
   Hydrogen sulfide + O Acetyl L homoserine → Acetate + H+ + L-Homocysteine  (cytosol)
   Genes: WP_046144115.1

3. Adenosylhomocysteinase (AHCi), EC 3.3.1.1
   S-Adenosyl-L-homocysteine + H2O ⇌ Adenosine + L-Homocysteine  (cytosol)
   Genes: WP_046143658.1

4. Methionine synthase (METS), EC 2.1.1.13
   5-Methyltetrahydrofolate + L-Homocysteine → H+ + L-Methionine + 5,6,7,8-Tetrahydrofolate  (cytosol)
   Genes: WP_046143476.1 or WP_046144920.1

5. Methionine adenosyltransferase (METAT), EC 2.5.1.6
   ATP + H2O + L-Methionine → S-Adenosyl-L-methionine + Phosphate + Diphosphate  (cytosol)
   Genes: WP_046143044.1

6. Cytosine 5 methyltransferase (CYTOM), EC 2.1.1.37
   S-Adenosyl-L-methionine + Cytosine ⇌ S-Adenosyl-L-homocysteine + H+ + 5-Methylcytosine  (cytosol)

7. Methionine oxidation (spontaneous) (METOX1s)
   Hydrogen peroxide + L-Methionine → H2O + L-Methionine Sulfoxide  (cytosol)
   Genes: none (spontaneous)

8. L-methionine-S-oxide reductase (METSOXR1), EC 1.8.4.14
   L-Methionine Sulfoxide + Reduced thioredoxin → H2O + L-Methionine + Oxidized thioredoxin  (cytosol)
   Genes: WP_052951709.1 or (WP_046142452.1 and WP_046143750.1) or (WP_046142814.1 and WP_046143750.1)

9. Methionine oxidation 2 (spontaneous) (METOX2s)
   Hydrogen peroxide + L-Methionine → H2O + L-methionine-R-sulfoxide  (cytosol)
   Genes: none (spontaneous)

10. L-methionine-R-sulfoxide reductase (METSOXR2), EC 1.8.4.14
   L-methionine-R-sulfoxide + Reduced thioredoxin → H2O + L-Methionine + Oxidized thioredoxin  (cytosol)
   Genes: WP_046144039.1 or WP_052951709.1 or (WP_046142452.1 and WP_046144039.1) or (WP_046142814.1 and WP_046144039.1)

11. METS (METS_1), EC 2.1.1.13
   5-Methyltetrahydrofolate + L-Homocysteine → L-Methionine + 5,6,7,8-Tetrahydrofolate  (cytosol)
   Genes: WP_046143476.1 or WP_046144920.1

12. Homoserine O-succinyltransferase (HSST), EC 2.3.1.46
   L-Homoserine + Succinyl-CoA → Coenzyme A + O-Succinyl-L-homoserine  (cytosol)
   Genes: WP_046141977.1

13. O-succinylhomoserine lyase (L-cysteine) (SHSL1), EC 2.5.1.48
   L-Cysteine + O-Succinyl-L-homoserine → L-Cystathionine + H+ + Succinate  (cytosol)

14. Cystathionine b-lyase (CYSTL), EC 4.4.1.8
   L-Cystathionine + H2O → L-Homocysteine + Ammonium + Pyruvate  (cytosol)
   Genes: WP_046141255.1

Genes: WP_046143658.1, WP_046144115.1, WP_046141255.1, WP_046141977.1, WP_046143044.1, WP_046143476.1, WP_046144920.1, WP_052951709.1, WP_046142452.1, WP_046143750.1, WP_046142814.1, WP_046144039.1